Organism: Dissulfurimicrobium hydrothermale Sh68, genome GCF_022026155.1 (Other_Bacteria); 11 of 11 orthologous groups of one pathway present.

- MurA, UDP-N-acetylglucosamine enolpyruvyl transferase (COG0766; EC 2.5.1.7): LGS26_RS00735 (WP_237888784.1, 477 aa)
  phosphoenolpyruvate + UDP-N-acetyl-alpha-D-glucosamine = UDP-N-acetyl-3-O-(1-carboxyvinyl)-alpha-D-glucosamine + phosphate
- MurB, UDP-N-acetylmuramate dehydrogenase (COG0812; 1.3.1.98): LGS26_RS05175 (WP_237887588.1, 302 aa)
  UDP-N-acetyl-alpha-D-muramate + NADP(+) = UDP-N-acetyl-3-O-(1-carboxyvinyl)-alpha-D-glucosamine + NADPH + H(+)
- MurC, UDP-N-acetylmuramate-alanine ligase (COG0773; EC 6.3.2.8): LGS26_RS04785 (WP_237889738.1, 499 aa), LGS26_RS05170 (WP_237887586.1, 464 aa)
  UDP-N-acetyl-alpha-D-muramate + L-alanine + ATP = UDP-N-acetyl-alpha-D-muramoyl-L-alanine + ADP + phosphate + H(+)
- MurD, UDP-N-acetylmuramoylalanine-D-glutamate ligase (COG0771; EC 6.3.2.9): LGS26_RS05160 (WP_237887582.1, 473 aa)
  UDP-N-acetyl-alpha-D-muramoyl-L-alanine + D-glutamate + ATP = UDP-N-acetyl-alpha-D-muramoyl-L-alanyl-D-glutamate + ADP + phosphate + H(+)
- MurE, UDP-N-acetylmuramyl tripeptide synthase (COG0769; EC 6.3.2.13): LGS26_RS05150 (WP_237887578.1, 978 aa)
  UDP-N-acetyl-alpha-D-muramoyl-L-alanyl-D-glutamate + meso-2,6-diaminopimelate + ATP = UDP-N-acetyl-alpha-D-muramoyl-L-alanyl-gamma-D-glutamyl-meso-2,6-diaminopimelate + ADP + phosphate + H(+)
- MurF, UDP-N-acetylmuramyl pentapeptide synthase (COG0770; EC 6.3.2.10): LGS26_RS05150 (WP_237887578.1, 978 aa)
  UDP-N-acetyl-alpha-D-muramoyl-L-alanyl-gamma-D-glutamyl-L-lysine + D-alanyl-D-alanine + ATP = UDP-N-acetyl-alpha-D-muramoyl-L-alanyl-gamma-D-glutamyl-L-lysyl-D-alanyl-D-alanine + ADP + phosphate + H(+)
- Rfe, UDP-N-acetylmuramyl pentapeptide phosphotransferase/UDP-N-acetylglucosamine-1-phosphate transferase (COG0472; EC 2.7.8.13): LGS26_RS05155 (WP_237887580.1, 359 aa), LGS26_RS06860 (WP_237888152.1, 298 aa)
  UDP-N-acetyl-alpha-D-muramoyl-L-alanyl-gamma-D-glutamyl-L-lysyl-D-alanyl-D-alanine + di-trans,octa-cis-undecaprenyl phosphate = Mur2Ac(oyl-L-Ala-gamma-D-Glu-L-Lys-D-Ala-D-Ala)-di-trans,octa-cis-undecaprenyl diphosphate + UMP
- MurG, UDP-N-acetylglucosamine:LPS N-acetylglucosamine transferase (COG0707; EC 2.4.1.227): LGS26_RS05165 (WP_237887584.1, 379 aa), LGS26_RS05280 (WP_237887625.1, 818 aa)
  Mur2Ac(oyl-L-Ala-gamma-D-Glu-L-Lys-D-Ala-D-Ala)-di-trans,octa-cis-undecaprenyl diphosphate + UDP-N-acetyl-alpha-D-glucosamine = beta-D-GlcNAc-(1->4)-Mur2Ac(oyl-L-Ala-gamma-D-Glu-L-Lys-D-Ala-D-Ala)-di-trans,octa-cis-undecaprenyl diphosphate + UDP + H(+)
- MurI, Glutamate racemase (COG0796; EC 5.1.1.3): LGS26_RS09605 (WP_237888648.1, 268 aa)
  L-glutamate = D-glutamate
- DdlA, D-alanine-D-alanine ligase (COG1181; EC 6.3.2.4): LGS26_RS01180 (WP_237888854.1, 334 aa), LGS26_RS01185 (WP_237888855.1, 358 aa), LGS26_RS02575 (WP_237889103.1, 329 aa)
  2 D-alanine + ATP = D-alanyl-D-alanine + ADP + phosphate + H(+)
- Alr, Alanine racemase (COG0787; EC 5.1.1.1): LGS26_RS02770 (WP_237889138.1, 375 aa)
  L-alanine = D-alanine

Pathway or system: Mureine biosynthesis.
